Propanoate metabolism in Paenibacillus alvei DSM 29
Subsystem of AGORA2 Paenibacillus alvei DSM 29, a genome-scale metabolic model of Paenibacillus alvei DSM 29, version 2.01. It holds 10 reactions and 51 genes.
Reactions are grouped by the subsystem they have in other AGORA2 strains.

1. 2-Hydroxybutyrate:NAD+ Oxidoreductase, EC 1.1.1.27
   2-Hydroxybutyrate + Nicotinamide adenine dinucleotide <=> 2-Oxobutanoate + proton + Nicotinamide adenine dinucleotide - reduced  (cytoplasm)
   Genes: g.25496.CDS.5360

2. 2-Oxobutanoate formate lyase, EC 2.3.1.54
   2-Oxobutanoate + Coenzyme A => Formate + Propanoyl-CoA  (cytoplasm)
   Genes: g.25496.CDS.4138 or g.25496.CDS.2696

3. 2-Methylcitrate Synthase, EC 2.3.3.5
   Water + Oxaloacetate + Propanoyl-CoA => 2-methylcitrate(3-) + Coenzyme A + proton  (cytoplasm)
   Genes: g.25496.CDS.1185

4. S 2 Methyl 3 oxopropanoyl CoA pyruvate carboxyltransferase
   (S)-methylmalonyl-CoA(5-) + Pyruvate <=> Oxaloacetate + Propanoyl-CoA  (cytoplasm)
   Genes: g.25496.CDS.3093

5. Malonyl CoA pyruvate carboxytransferase
   Malonyl-CoA + Pyruvate <=> Acetyl-CoA + Oxaloacetate  (cytoplasm)
   Genes: g.25496.CDS.3093

6. Acetoacetyl Coenzyme A:Acetate Coa-Transferase, EC 6.2.1.16
   Acetoacetate + ATP + Coenzyme A => Acetoacetyl-CoA + AMP + Diphosphate  (cytoplasm)
   Genes: unknown gene and (g.25496.CDS.5053 or g.25496.CDS.4213 or g.25496.CDS.2849 or g.25496.CDS.5528 or g.25496.CDS.1925 or g.25496.CDS.5638 or g.25496.CDS.5770 or g.25496.CDS.5915 or g.25496.CDS.947 or g.25496.CDS.3169 or g.25496.CDS.2840 or g.25496.CDS.1232 or g.25496.CDS.4738 or g.25496.CDS.5113 or g.25496.CDS.5412 or g.25496.CDS.5488 or g.25496.CDS.5693 or g.25496.CDS.5787 or g.25496.CDS.1527 or g.25496.CDS.5754 or g.25496.CDS.4084 or g.25496.CDS.3085 or g.25496.CDS.4225 or g.25496.CDS.2869 or g.25496.CDS.5632 or g.25496.CDS.5380 or g.25496.CDS.4159 or g.25496.CDS.5122 or g.25496.CDS.4954 or g.25496.CDS.5126 or g.25496.CDS.4803 or g.25496.CDS.5733 or g.25496.CDS.5886 or g.25496.CDS.5040 or g.25496.CDS.5175 or g.25496.CDS.4610 or g.25496.CDS.5554 or g.25496.CDS.5744 or g.25496.CDS.1446 or g.25496.CDS.645 or g.25496.CDS.4125 or g.25496.CDS.5124)

7. (S)-Methylmalonyl-CoA hydrolase
   Water + (S)-methylmalonyl-CoA(5-) <=> Methylmalonate + Coenzyme A + proton  (cytoplasm)
   Genes: g.25496.CDS.3534

8. 3-Oxopropanoate:NADP+ oxidoreductase (decarboxylating, CoA-acetylating)
   Coenzyme A + 3-oxopropanoate + Nicotinamide adenine dinucleotide phosphate <=> proton + Malonyl-CoA + Nicotinamide adenine dinucleotide phosphate - reduced  (cytoplasm)
   Genes: g.25496.CDS.5301

9. Propionate kinase, EC 2.7.2.1
   ADP + Propanoyl phosphate <=> ATP + Propionate  (cytoplasm)
   Genes: g.25496.CDS.2364

10. Acetate Coenzyme A Ligase (ADP-Forming), EC 6.2.1.13
   ATP + Coenzyme A + Propionate => ADP + hydrogenphosphate + Propanoyl-CoA  (cytoplasm)
   Genes: g.25496.CDS.3484 and unknown gene